# 479836 targets

Organism: Arabidopsis lyrata
Source: PlantRegMap
Method: promoter motif matches that lie in conserved elements or pass the FunTFBS conservation filter

Targets with a functional binding site (FunTFBS) (645):
311459, 311471, 312429, 312565, 312620, 312939, 313108, 313480, 314547, 315984, 316118, 316160, 316612, 316857, 316979, 317013, 317312, 317700, 317726, 317848, 318024, 318850, 319534, 319606, 320017,
320067, 320078, 320079, 320242, 320730, 321280, 322384, 322443, 322491, 322854, 323593, 323927, 324943, 325028, 325212, 326334, 327889, 328336, 329509, 329621, 331733, 332060, 332111, 332525, 332561,
332733, 333664, 333701, 334946, 335256, 335411, 336411, 337713, 337751, 338526, 339148, 339588, 340386, 341204, 343089, 343134, 343146, 343234, 343509, 345735, 348779, 349113, 350146, 350922, 350938,
351109, 351269, 351372, 351992, 352151, 352825, 353398, 353720, 355185, 355525, 355779, 356357, 356389, 357005, 357414, 357447, 358061, 358511, 470271, 470286, 470470, 470695, 471087, 471112, 471142,
471237, 471329, 471522, 471564, 471685, 471799, 471841, 471936, 472070, 472171, 472233, 472301, 472398, 472651, 472690, 472731, 472801, 472892, 472917, 473339, 473452, 473453, 473508, 473514, 473569,
473744, 474384, 474413, 474447, 474510, 474563, 474658, 474776, 474784, 475099, 475168, 475246, 475495, 475654, 475759, 475783, 476039, 476065, 476296, 476307, 476532, 476544, 476817, 476881, 476912,
477180, 477193, 477251, 477291, 477320, 477335, 477338, 477352, 477353, 477490, 477510, 477569, 477694, 477746, 478024, 478046, 478051, 478058, 478079, 478188, 478294, 478401, 478443, 478610, 478626,
478791, 478824, 478826, 478958, 479245, 479336, 479404, 479452, 479874, 479953, 479980, 480227, 480507, 480585, 480636, 480637, 480768, 481037, 481378, 481450, 481718, 481838, 481901, 482215, 482498,
482563, 482716, 482844, 482876, 482879, 482921, 483415, 483427, 483444, 483602, 483627, 483735, 483746, 483761, 483853, 483858, 483907, 484191, 484214, 484301, 484328, 484403, 484647, 485214, 485300,
485301, 485364, 485372, 485377, 485471, 485557, 485607, 485794, 485877, 485985, 486090, 486098, 486111, 486205, 486206, 486261, 486311, 486315, 486615, 486617, 486650, 486783, 486784, 486792, 486794,
486924, 486989, 486999, 487058, 487063, 487101, 487162, 487223, 487349, 487374, 487414, 487428, 487437, 487679, 487771, 487839, 487900, 487906, 487907, 488052, 488330, 488404, 488495, 488737, 488740,
488753, 488877, 488886, 489028, 489120, 489512, 489574, 490265, 490270, 490379, 490412, 490436, 490460, 490476, 490561, 490680, 490757, 490803, 490831, 491005, 491173, 491224, 491342, 491406, 491628,
491796, 491817, 491819, 491905, 491957, 492124, 492228, 492244, 492254, 492315, 492320, 492352, 493043, 493100, 493302, 493410, 493476, 493541, 493618, 494332, 494541, 494684, 494828, 494878, 494946,
495041, 495081, 495082, 495185, 495214, 495215, 495223, 495357, 495621, 495700, 495801, 495867, 495958, 495961, 495966, 495973, 496130, 496448, 496480, 496632, 496679, 496690, 496742, 496832, 496842,
496882, 497154, 497166, 497223, 887599, 888668, 888858, 890140, 890460, 890688, 892077, 892707, 893389, 893998, 894136, 894454, 894755, 895170, 895265, 895553, 896256, 896343, 896469, 897087, 897334,
897900, 898761, 900346, 900434, 900542, 900835, 900998, 901770, 902501, 902576, 902651, 902806, 903082, 903266, 903545, 904083, 904489, 905161, 905518, 905698, 905913, 906198, 906790, 906834, 906859,
907221, 907461, 907487, 907771, 908029, 908220, 908719, 909633, 909652, 909736, 910368, 910785, 911478, 911578, 911649, 911684, 912607, 912705, 912989, 913068, 915066, 915392, 915755, 915783, 915876,
915959, 915977, 916200, 917064, 917563, 917651, 917732, 917892, 918021, 919050, 919175, 919333, 919388, 919419, 919890, 920022, 920040, 920318, 920387, 920474, 920489, 921070, 921207, 921424, 921531,
921634, 921635, 921730, 921939, 922256, 922420, 922541, 922711, 922978, 923204, 923591, 924111, 924514, 925100, 925257, 925827, 926121, 926296, 926472, 926527, 926783, 926907, 926969, 927007, 927083,
927086, 927173, 927337, 927433, 927522, 927565, 927596, 927597, 927721, 927816, 927851, 927852, 927910, 927934, 928275, 928372, 928663, 928694, 928695, 928793, 928823, 928861, 928898, 928964, 929155,
929511, 929884, 930053, 930058, 930710, 930741, 930770, 930906, 930907, 930917, 930960, 931131, 931262, 931346, 931493, 932182, 932568, 932592, 932683, 932901, 932978, 933625, 933782, 933914, 933942,
934057, 934247, 934248, 934718, 934754, 934847, 935233, 935265, 935522, 935540, 935632, 935688, 936544, 936587, 936746, 936864, 937010, 937299, 937677, 938064, 938068, 938089, 938102, 938177, 938234,
938241, 938368, 938606, 939031, 939324, 939472, 939730, 939759, 939814, 939998, 940070, 940276, 940425, 940513, 940598, 940920, 941029, 941274, 941384, 941393, 941399, 941404, 941405, 941442, 941477,
941553, 941879, 942023, 942130, 942362, 942397, 942506, 942976, 942977, 943031, 943231, 943543, 943606, 943758, 943760, 943769, 943990, 943995, 944105, 944190, 944205, 944415, 944429, 944508, 944709,
944834, 945424, 945678, 946420, 946470, 946502, 946608, 946845, 946890, 947481, 947553, 947792, 948218, 948460, 948717, 948854, 949022, 949118, 949189, 949197, 949376, 949403, 949490, 949638, 949660,
949753, 949887, 949899, 949937, 950270, 950338, 950365, 950366, 950526, 950681, 950837, 950891, 950950, 950983, 951075, 951257, 951357, 951500, 951776, 952276

Targets with a motif in a conserved element (1362):
922479, 942896, 934984, 321394, 483142, 491586, 939971, 926864, 487276, 478716, 491252, 479057, 941166, 492876, 491674, 916259, 350023, 488851, 925638, 494659, 950897, 328285, 925432, 923155, 315035,
471352, 944495, 489270, 477918, 902101, 354244, 472603, 478696, 927953, 951139, 490509, 888770, 496747, 491981, 904884, 934834, 486762, 495917, 471447, 484425, 481719, 478033, 479575, 484760, 325857,
480941, 470748, 482892, 315588, 314862, 489137, 324018, 483031, 489156, 486159, 486137, 493170, 478009, 471432, 495663, 481178, 931998, 938223, 494602, 476564, 938472, 925035, 494958, 925080, 903949,
479911, 489162, 322596, 478525, 489085, 475845, 489689, 940836, 333465, 951363, 938194, 942358, 497391, 941293, 470889, 491771, 477563, 353623, 949105, 893654, 472387, 943112, 470810, 493483, 952620,
946663, 492505, 935207, 481564, 470240, 913777, 892013, 944293, 890983, 311551, 492955, 472220, 488984, 928411, 471939, 919585, 929316, 474279, 324620, 493326, 490336, 938877, 488367, 941187, 486992,
319460, 480760, 939709, 927326, 489037, 475688, 478702, 487264, 931357, 943539, 473651, 486469, 488888, 890682, 495487, 488358, 317971, 474375, 485868, 480677, 323007, 940175, 941590, 347509, 475110,
938330, 473366, 489087, 938800, 481760, 924667, 490214, 476146, 493473, 487696, 482461, 487372, 488160, 933558, 927413, 326056, 470081, 927993, 486680, 916552, 932367, 490236, 494824, 918499, 948629,
942357, 921869, 488925, 901794, 483491, 946515, 481119, 920943, 480608, 934293, 487982, 475966, 357521, 890769, 894928, 478879, 937821, 906210, 477678, 933777, 930157, 899069, 492911, 945396, 312568,
475074, 888595, 920564, 477605, 479983, 496783, 496845, 931036, 951297, 930298, 913356, 493257, 945721, 321547, 479878, 481036, 470181, 484438, 945578, 897155, 940535, 931590, 324032, 490794, 485977,
908250, 482339, 333180, 473945, 494813, 904129, 491980, 343086, 489043, 349820, 317994, 476148, 497178, 484163, 496648, 495534, 933903, 496634, 470691, 317764, 928387, 951466, 353131, 481765, 920141,
479309, 919569, 492200, 924117, 478579, 483125, 488236, 315473, 888739, 937924, 473227, 911053, 318925, 925053, 940383, 332253, 921879, 488653, 327819, 485438, 940873, 929841, 934959, 317804, 929451,
339769, 329901, 475057, 929394, 476994, 942257, 473376, 482724, 470321, 892520, 489810, 493010, 315015, 941687, 491329, 912582, 930945, 477495, 919082, 897870, 471354, 489910, 932055, 312582, 478282,
937893, 495179, 326110, 950332, 470308, 945018, 476003, 941015, 479722, 322202, 489606, 944404, 311450, 910852, 482095, 949747, 901241, 951309, 480213, 478773, 480040, 314348, 951308, 932725, 920143,
332329, 933974, 313937, 945111, 491240, 476333, 355235, 484370, 485548, 316898, 932499, 487065, 477332, 493620, 926972, 492486, 489009, 470234, 929616, 949044, 949862, 349542, 489848, 487306, 478262,
492258, 474944, 493934, 482124, 928792, 926945, 333224, 945162, 482460, 476797, 471402, 899207, 312915, 944253, 475101, 338999, 915583, 317389, 479358, 488891, 476383, 326244, 335306, 476888, 908599,
332390, 479655, 952180, 495766, 920571, 494802, 944199, 476765, 902143, 488897, 920472, 928475, 901385, 495467, 330484, 928710, 947127, 480909, 934913, 332761, 931277, 311286, 493513, 340538, 913657,
472216, 925518, 951584, 478211, 476748, 315436, 482933, 922127, 929965, 489170, 923739, 478400, 490474, 910369, 471107, 324444, 470083, 495042, 350119, 942378, 476572, 338529, 480346, 941044, 941731,
489753, 486057, 487692, 340916, 327182, 928923, 476807, 480488, 946724, 934616, 945184, 358267, 946645, 471385, 470900, 487746, 492004, 924677, 897208, 354097, 897247, 941351, 485388, 940949, 492432,
477867, 946959, 897920, 913285, 493294, 489963, 492273, 940069, 470051, 944342, 489361, 475572, 943987, 926763, 330893, 490115, 491288, 315545, 355547, 485427, 492772, 470161, 943862, 341449, 349318,
931896, 474002, 940877, 927139, 906954, 315042, 917793, 331786, 928513, 487754, 311431, 921071, 947402, 939859, 902514, 489351, 496682, 923056, 484042, 489685, 918538, 920847, 929724, 931988, 328224,
946348, 482182, 938591, 938226, 931833, 905549, 358193, 486928, 489952, 918919, 939904, 924769, 472693, 323231, 927476, 473334, 901060, 478455, 471457, 491776, 921163, 478044, 934330, 329817, 929307,
949051, 317768, 937138, 924165, 477606, 328749, 483824, 926999, 929273, 486580, 946012, 481536, 906541, 480606, 479910, 483191, 329065, 491109, 889727, 474292, 944298, 477028, 919143, 492471, 486581,
311956, 358300, 943471, 345267, 473830, 477366, 482689, 936663, 494156, 470092, 481300, 892739, 935099, 927059, 916207, 938344, 927012, 923800, 491262, 480913, 485156, 495015, 470332, 921153, 312664,
322696, 329840, 481885, 358729, 925104, 477686, 352054, 920744, 486116, 490392, 472410, 492106, 491902, 935763, 927902, 949952, 946158, 490278, 922996, 947658, 945280, 321591, 485874, 473506, 946347,
938326, 911017, 909634, 489019, 347271, 476678, 940355, 491303, 495843, 328154, 479611, 482928, 340841, 326902, 927862, 483001, 932821, 314800, 951910, 345092, 922941, 932470, 941740, 496535, 480391,
944813, 946991, 945524, 318005, 485386, 491772, 475652, 496721, 470848, 492469, 478288, 930123, 919812, 484701, 486740, 357492, 320281, 937278, 940072, 920584, 484562, 899731, 919426, 491780, 912397,
492087, 489277, 943396, 358942, 471351, 479163, 331018, 487477, 489163, 480928, 889153, 908864, 927508, 901018, 931886, 490712, 474896, 923075, 941476, 488485, 493377, 929358, 358320, 472678, 934382,
896656, 491421, 485327, 929350, 951380, 916985, 334813, 485240, 944003, 484429, 928241, 944202, 896342, 485313, 941995, 911640, 487629, 949632, 490755, 350872, 936893, 495116, 887716, 949040, 929509,
497165, 483603, 490732, 926563, 470233, 485748, 327036, 479745, 487999, 487793, 492216, 924164, 346572, 482304, 316796, 943904, 938734, 934932, 939208, 945520, 932662, 329112, 938312, 495568, 487234,
480991, 479436, 472389, 330049, 496649, 472139, 483012, 313543, 335126, 483264, 494860, 334507, 492614, 325029, 924484, 936837, 354635, 471366, 474895, 929419, 487244, 489205, 496249, 931589, 330455,
471456, 888226, 490979, 894836, 911263, 490284, 477071, 473511, 951543, 326738, 482556, 324038, 488263, 328832, 495190, 888428, 932206, 324042, 887464, 890638, 483517, 912222, 473504, 941278, 928476,
940314, 919568, 320007, 892895, 920561, 901436, 481080, 481792, 474417, 933390, 922006, 934641, 486150, 314063, 478067, 940271, 918474, 944516, 942140, 933209, 474340, 947828, 495242, 943792, 913449,
930508, 483683, 937828, 490389, 494744, 931405, 482470, 890595, 495092, 919623, 937399, 486318, 331395, 319461, 947487, 495420, 937985, 902531, 333172, 471888, 471036, 918858, 940294, 922245, 950814,
891509, 480417, 491382, 471887, 333080, 951497, 343891, 925145, 325490, 313028, 493576, 893752, 930518, 495592, 494100, 479647, 909785, 951505, 473703, 473131, 488893, 941238, 950339, 942978, 477903,
483607, 490158, 951803, 924973, 495170, 488629, 319792, 327082, 479261, 490566, 492783, 929022, 316871, 933318, 471668, 897839, 944158, 492293, 323586, 939075, 935775, 894853, 474778, 910790, 475111,
949847, 479387, 473256, 920142, 913410, 910892, 492304, 931308, 484333, 949043, 494260, 926567, 492557, 923818, 940683, 352144, 487367, 482966, 484168, 481807, 481416, 950731, 942118, 491075, 325786,
337754, 932189, 890115, 918726, 312970, 902855, 942024, 939455, 494484, 495645, 496478, 479156, 907912, 946602, 341304, 921335, 939699, 931996, 919570, 908693, 904520, 907480, 481911, 935542, 481432,
929544, 477185, 319438, 475376, 478296, 488832, 323502, 312807, 895419, 485410, 476192, 921800, 487366, 357563, 933024, 928208, 490886, 486407, 485718, 346389, 495631, 929016, 483311, 946858, 315023,
323657, 935657, 331859, 920522, 927505, 911029, 910333, 945361, 473473, 496782, 477812, 902826, 478721, 477426, 931532, 903595, 318716, 475075, 899894, 492350, 484745, 496246, 941736, 929690, 926759,
910550, 924988, 470906, 942188, 484143, 479249, 934426, 946935, 320761, 472886, 495046, 478521, 932019, 317456, 497264, 473269, 480553, 479356, 492111, 928248, 482042, 489144, 898078, 944597, 911261,
944731, 941038, 905653, 951618, 470669, 943062, 479942, 477520, 940494, 487368, 922911, 476243, 930934, 951350, 492300, 316221, 487536, 938084, 474974, 484422, 495607, 482441, 491683, 323930, 924627,
934970, 951254, 326742, 327611, 926235, 488760, 914471, 490276, 944494, 486635, 316941, 478942, 483038, 482466, 920844, 327335, 474056, 483192, 493268, 495923, 484968, 474651, 935473, 951209, 492045,
476589, 926497, 948269, 948401, 480926, 479931, 496683, 490856, 949390, 926590, 478290, 475014, 496619, 890808, 325400, 492088, 932059, 924071, 484254, 478706, 911461, 488797, 919164, 477894, 897475,
475251, 939607, 483318, 946418, 895385, 313324, 334826, 493019, 490636, 941545, 488199, 476300, 931060, 950087, 928879, 932420, 938238, 900354, 938542, 496097, 494942, 923925, 470088, 901830, 932028,
893247, 488484, 352198, 939454, 941243, 946047, 483518, 357610, 945757, 335514, 945375, 944576, 478603, 893801, 331045, 951997, 940882, 325054, 479368, 482818, 472263, 929176, 489822, 496533, 887802,
940821, 317774, 320426, 472396, 350449, 929203, 928723, 939179, 496141, 475126, 932325, 478960, 482919, 330015, 359111, 482017, 909433, 479639, 475946, 493585, 923338, 476340, 951435, 931769, 928719,
327414, 933983, 895488, 475102, 346362, 477288, 337410, 472531, 492810, 490602, 475153, 352245, 339633, 930537, 934441, 947666, 470815, 345494, 324763, 490601, 334563, 910096, 496551, 899871, 478822,
923636, 489362, 935291, 323700, 339396, 483559, 947275, 496200, 477590, 927204, 902240, 931330, 919226, 944165, 316927, 486577, 314752, 485641, 478695, 326186, 931049, 915270, 312408, 331477, 336994,
937642, 888198, 488115, 484087, 476571, 490770, 952424, 929287, 951606, 935374, 924520, 486087, 492753, 324619, 895168, 473899, 349529, 927234, 478588, 470059, 491927, 483690, 489420, 928461, 314093,
949039, 470656, 919625, 920672, 934580, 496142, 318738, 474999, 940670, 487469, 486578, 484430, 923403, 474111, 316721, 903586, 943791, 887824, 935376, 897698, 480665, 932171, 920730, 470330, 330667,
926914, 935260, 323036, 477932, 931954, 951366, 943201, 479857, 470899, 326991, 934753, 934787, 930902, 481615, 471471, 339423, 940333, 485242, 475533, 921129, 924869, 893810, 312030, 497373, 923945,
491623, 927133, 484096, 473931, 933489, 353421, 332756, 951310, 919020, 485760, 927239, 478421, 950348, 481687, 477247, 338750, 489653, 322448, 329520, 887783, 939886, 928962, 941712, 316241, 482542,
931920, 947079, 922937, 328905, 919181, 942971, 496518, 492272, 470349, 891799, 479167, 328588, 934985, 926719, 918980, 331952, 926950, 484005, 475678, 946522, 930439, 476570, 931733, 919409, 943750,
928901, 932181, 496271, 929675, 925912, 926998, 942354, 485440, 483133, 913045, 929397, 481003, 494201, 340760, 490285, 470845, 937638, 489021, 493491, 320982, 941202, 939482, 481113, 489648, 927187,
937928, 339448, 928711, 488201, 921022, 487751, 492151, 920787, 339887, 490823, 918979, 494525
